EMBL GEMs Cryptosporangium arvum DSM 44712: Reactions with no subsystem
Organism: Cryptosporangium arvum DSM 44712
23 reactions and 16 genes.

1. Alcohol dehydrogenase (ethanol, NADP), EC 1.1.1.71
   Acetaldehyde + H+ + NADPH -> Ethanol + NADP+  (cytosol)
   Genes: WP_051570516.1

2. Alcohol dehydrogenase (propanol), EC 1.1.1.202
   NAD+ + 1-Propanol <-> H+ + NADH + Propanal  (cytosol)
   Genes: WP_035848313.1

3. Arsenate reductase (thioredoxin), EC 1.20.4.4
   Arsenate + Reduced thioredoxin -> Arsenite + H2O + Oxidized thioredoxin  (cytosol)
   Genes: WP_035855826.1

4. 4 carboxymuconolactone decarboxylase, EC 4.1.1.44
   4-Carboxymuconolactone -> CO2 + H+ + 5-Oxo-4,5-dihydrofuran-2-acetate  (cytosol)
   Genes: WP_035852993.1

5. ECHH 0
   H2 + 2 Ferredoxin (oxidized) 2[4Fe-4S] <-> 2 H+ + 2 Ferredoxin (reduced) 2[4Fe-4S]  (cytosol)

6. 3 hydroxyacyl CoA dehydratase  3 hydroxydodecanoyl CoA
   (S)-3-Hydroxydodecanoyl-CoA <-> H2O + Trans Dodec 2 enoyl CoA  (cytosol)
   Genes: WP_035855690.1

7. Glutathione peroxidase
   Oxidized glutathione + 2 H2O <-> 2 Reduced glutathione + Hydrogen peroxide  (extracellular space)
   Genes: WP_035856341.1

8. 3 hydroxyacyl CoA dehydrogenase  acetoacetyl CoA
   Acetoacetyl-CoA + H+ + NADH <-> NAD+ + S 3 Hydroxybutyryl CoA  (cytosol)
   Genes: WP_051572243.1

9. 3 hydroxyacyl CoA dehydratase  3 hydroxybutanoyl CoA
   S 3 Hydroxybutyryl CoA <-> Crotonoyl-CoA + H2O  (cytosol)
   Genes: WP_035855690.1

10. Acetohydroxy acid isomeroreductase, EC 1.1.1.86
   (S)-2-Acetolactate + H+ + NADPH -> (R)-2,3-Dihydroxy-3-methylbutanoate + NADP+  (cytosol)
   Genes: WP_035857184.1

11. 3-ketoacyl-CoA thiolase, EC 2.3.1.9
   3-Oxohexanoyl-CoA + CoA -> Acetyl-CoA + Butanoyl-CoA  (cytosol)
   Genes: WP_035849017.1 or WP_035850055.1 or WP_035850936.1

12. Hydroxymethylglutaryl CoA synthase (ir), EC 2.3.3.10
   Acetoacetyl-CoA + Acetyl-CoA + H2O -> CoA + H+ + Hydroxymethylglutaryl CoA  (cytosol)

13. 3-ketoacyl-CoA thiolase, EC 2.3.1.9
   3-Oxooctanoyl-CoA + CoA -> Acetyl-CoA + Hexanoyl-CoA (n-C6:0CoA)  (cytosol)
   Genes: WP_035849017.1 or WP_035850055.1 or WP_035850936.1

14. 3-ketoacyl-CoA thiolase, EC 2.3.1.9
   3-Oxodecanoyl-CoA + CoA -> Acetyl-CoA + Octanoyl-CoA (n-C8:0CoA)  (cytosol)
   Genes: WP_035849017.1 or WP_035850055.1 or WP_035850936.1

15. 3-ketoacyl-CoA thiolase, EC 2.3.1.9
   3-Oxododecanoyl-CoA + CoA -> Acetyl-CoA + Decanoyl-CoA (n-C10:0CoA)  (cytosol)
   Genes: WP_035849017.1 or WP_035850055.1 or WP_035850936.1

16. 3-ketoacyl-CoA thiolase, EC 2.3.1.9
   3-Oxotetradecanoyl-CoA + CoA -> Acetyl-CoA + Dodecanoyl-CoA (n-C12:0CoA)  (cytosol)
   Genes: WP_035849017.1 or WP_035850055.1 or WP_035850936.1

17. 3-ketoacyl-CoA thiolase, EC 2.3.1.9
   3-Oxohexadecanoyl-CoA + CoA -> Acetyl-CoA + Tetradecanoyl-CoA (n-C14:0CoA)  (cytosol)
   Genes: WP_035849017.1 or WP_035850055.1 or WP_035850936.1

18. NADH oxidase, EC 1.6.3.3
   H+ + NADH + O2 -> Hydrogen peroxide + NAD+  (cytosol)
   Genes: WP_035855539.1 and WP_051572166.1

19. OP4ENH3, EC 4.2.1.80
   H2O + 2-Oxopent-4-enoate -> 4-Hydroxy-2-oxopentanoate  (cytosol)
   Genes: WP_035856629.1

20. Phosphoglycerate mutase, EC 5.4.2.12
   3-Phospho-D-glycerate <-> D-Glycerate 2-phosphate  (cytosol)
   Genes: WP_063725676.1

21. PPGKr, EC 3.1.3.9
   D-Glucose 6-phosphate + H2O -> D-Glucose + Phosphate  (cytosol)
   Genes: WP_035847886.1

22. SCYSSL
   2 Reduced glutathione + S-Sulfo-L-cysteine <-> L-Cysteine + Oxidized glutathione + H+ + Sulfite  (cytosol)

23. Biomass reaction
   0.000215957 10-Formyltetrahydrofolate + 0.497466 L-Alanine + 0.000215957 S-Adenosyl-L-methionine + 0.286451 L-Arginine + 0.233442 L-Asparagine + 0.233442 L-Aspartate + 52.4155 ATP + 0.00504062 Calcium + 0.00504062 Chloride + 0.000557809 CoA + 9.68419e-05 Co2+ + 0.129292 CTP + 0.000686609 Cu2+ + 0.0886878 L-Cysteine + 0.0253397 DATP + 0.0261638 DCTP + 0.0261638 DGTP + 0.0253397 DTTP + 0.000215957 FAD + 0.00650293 Fe2+ + 0.00756142 Fe3+ + 0.254849 L-Glutamine + 0.254849 L-Glutamate + 0.59329 Glycine + 0.208303 GTP + 47.0666 H2O + 0.0917461 L-Histidine + 0.281354 L-Isoleucine + 0.189029 Potassium + 0.436303 L-Leucine + 0.332324 L-Lysine + 0.148832 L-Methionine + 0.00840103 Magnesium + 0.000215957 5,10-Methylenetetrahydrofolate + 0.000669178 Mn2+ + 9.68419e-05 Menaquinol 8 + 0.00177318 NAD+ + 0.000432883 NADP+ + 0.179414 L-Phenylalanine + 0.214074 L-Proline + 0.000215957 Pyridoxal 5'-phosphate + 0.000215957 Riboflavin + 0.208977 L-Serine + 0.004201 Sulfate + 0.000215957 5,6,7,8-Tetrahydrofolate + 0.000215957 Thiamine diphosphate + 0.245675 L-Threonine + 0.0550478 L-Tryptophan + 0.133541 L-Tyrosine + 0.0968419 Undecaprenyl-diphospho-N-acetylmuramoyl-(N-acetylglucosamine)-L-ala-D-glu-meso-2,6-diaminopimeloyl-D-ala-D-ala + 0.139553 UTP + 0.409798 L-Valine + 0.000330231 Zinc -> 52.2462 ADP + 52.2462 H+ + 52.242 Phosphate + 0.749462 Diphosphate  (cytosol)

Genes: WP_051570516.1, WP_035848313.1, WP_035855826.1, WP_035852993.1, WP_035855690.1, WP_035856341.1, WP_051572243.1, WP_035857184.1, WP_035849017.1, WP_035850055.1, WP_035850936.1, WP_035855539.1, WP_051572166.1, WP_035856629.1, WP_063725676.1, WP_035847886.1